Protein glycosylation in Medioppia subpectinata

Class: Protein modification. Proteins placed by automatic annotation (unreviewed entries).

Member: alpha-1,3-mannosyl-glycoprotein 2-beta-N-acetylglucosaminyltransferase (EC 2.4.1.101). Genes: OSB1V03_LOCUS1136 (A0A7R9KCV9)
  N(4)-(alpha-D-Man-(1->3)-[alpha-D-Man-(1->3)-[alpha-D-Man-(1->6)]-alpha-D-Man-(1->6)]-beta-D-Man-(1->4)-beta-D-GlcNAc-(1->4)-beta-D-GlcNAc)-L-asparaginyl-[protein] (N-glucan mannose isomer 5A1,2) + UDP-N-acetyl-alpha-D-glucosamine = N(4)-{beta-D-GlcNAc-(1->2)-alpha-D-Man-(1->3)-[alpha-D-Man-(1->3)-[alpha-D-Man-(1->6)]-alpha-D-Man-(1->6)]-beta-D-Man-(1->4)-beta-D-GlcNAc-(1->4)-beta-D-GlcNAc}-L-asparaginyl-[protein] + UDP + H(+) [RHEA:11456]
Member: alpha-1,6-mannosyl-glycoprotein 2-beta-N-acetylglucosaminyltransferase (EC 2.4.1.143). Genes: OSB1V03_LOCUS283 (A0A7R9PT19), OSB1V03_LOCUS10383 (A0A7R9Q2I4)
  an N(4)-{beta-D-GlcNAc-(1->2)-alpha-D-Man-(1->3)-[alpha-D-Man-(1->6)]-beta-D-Man-(1->4)-beta-D-GlcNAc-(1->4)-beta-D-GlcNAc}-L-asparaginyl-[protein] + UDP-N-acetyl-alpha-D-glucosamine = N(4)-{beta-D-GlcNAc-(1->2)-alpha-D-Man-(1->3)-[beta-D-GlcNAc-(1->2)-alpha-D-Man-(1->6)]-beta-D-Man-(1->4)-beta-D-GlcNAc-(1->4)-beta-D-GlcNAc}-L-asparaginyl-[protein] + UDP + H(+) [RHEA:12941]
Member: UDP-N-acetylglucosamine--dolichyl-phosphate N-acetylglucosaminephosphotransferase (EC 2.7.8.15). Genes: OSB1V03_LOCUS8804 (A0A7R9KS52)
  a di-trans,poly-cis-dolichyl phosphate + UDP-N-acetyl-alpha-D-glucosamine = an N-acetyl-alpha-D-glucosaminyl-diphospho-di-trans,poly-cis-dolichol + UMP [RHEA:13289]
Member: dolichyldiphosphatase (EC 3.6.1.43). Genes: OSB1V03_LOCUS3023 (A0A7R9KIJ3)
  a di-trans,poly-cis-dolichyl diphosphate + H2O = a di-trans,poly-cis-dolichyl phosphate + phosphate + H(+) [RHEA:14385]
Member: xylosylprotein 4-beta-galactosyltransferase (EC 2.4.1.133). Genes: OSB1V03_LOCUS3998 (A0A7R9KKF7)
  3-O-(beta-D-xylosyl)-L-seryl-[protein] + UDP-alpha-D-galactose = 3-O-(beta-D-galactosyl-(1->4)-beta-D-xylosyl)-L-seryl-[protein] + UDP + H(+) [RHEA:15297]
Member: dolichyl-phosphate-mannose--protein mannosyltransferase (EC 2.4.1.109). Genes: OSB1V03_LOCUS4971 (A0A7R9PXL9)
  a di-trans,poly-cis-dolichyl beta-D-mannosyl phosphate + L-seryl-[protein] = 3-O-(alpha-D-mannosyl)-L-seryl-[protein] + a di-trans,poly-cis-dolichyl phosphate + H(+) [RHEA:17377]
  a di-trans,poly-cis-dolichyl beta-D-mannosyl phosphate + L-threonyl-[protein] = 3-O-(alpha-D-mannosyl)-L-threonyl-[protein] + a di-trans,poly-cis-dolichyl phosphate + H(+) [RHEA:53396]
Member: dolichyl-phosphate beta-D-mannosyltransferase (EC 2.4.1.83). Genes: OSB1V03_LOCUS5370 (A0A7R9PY00)
  a di-trans,poly-cis-dolichyl phosphate + GDP-alpha-D-mannose = a di-trans,poly-cis-dolichyl beta-D-mannosyl phosphate + GDP [RHEA:21184]
Member: dolichyl-diphosphooligosaccharide--protein glycotransferase (EC 2.4.99.18). Genes: OSB1V03_LOCUS2232 (A0A7R9KEQ9), OSB1V03_LOCUS9674 (A0A7R9KVZ3)
  a di-trans,poly-cis-dolichyl diphosphooligosaccharide + L-asparaginyl-[protein] = N(4)-(oligosaccharide-(1->4)-N-acetyl-beta-D-glucosaminyl-(1->4)-N-acetyl-beta-D-glucosaminyl)-L-asparaginyl-[protein] + a di-trans,poly-cis-dolichyl diphosphate + H(+) [RHEA:22980]
Member: galactosylgalactosylxylosylprotein 3-beta-glucuronosyltransferase (EC 2.4.1.135). Genes: OSB1V03_LOCUS1589 (A0A7R9KDS0), OSB1V03_LOCUS9635 (A0A7R9KVS6), OSB1V03_LOCUS20020 (A0A7R9QFV6)
  3-O-(beta-D-galactosyl-(1->3)-beta-D-galactosyl-(1->4)-beta-D-xylosyl)-L-seryl-[protein] + UDP-alpha-D-glucuronate = 3-O-(beta-D-GlcA-(1->3)-beta-D-Gal-(1->3)-beta-D-Gal-(1->4)-beta-D-Xyl)-L-seryl-[protein] + UDP + H(+) [RHEA:24168]
Member: GDP-Man:Man1GlcNAc2-PP-dolichol alpha-1,3-mannosyltransferase (EC 2.4.1.132); GDP-Man:Man2GlcNAc2-PP-dolichol alpha-1,6-mannosyltransferase (EC 2.4.1.257). Genes: OSB1V03_LOCUS4224 (A0A7R9PXM9)
  a beta-D-Man-(1->4)-beta-D-GlcNAc-(1->4)-alpha-D-GlcNAc-diphospho-di-trans,poly-cis-dolichol + GDP-alpha-D-mannose = an alpha-D-Man-(1->3)-beta-D-Man-(1->4)-beta-D-GlcNAc-(1->4)-alpha-D-GlcNAc-diphospho-di-trans,poly-cis-dolichol + GDP + H(+) [RHEA:29515]
  an alpha-D-Man-(1->3)-beta-D-Man-(1->4)-beta-D-GlcNAc-(1->4)-alpha-D-GlcNAc-diphospho-di-trans,poly-cis-dolichol + GDP-alpha-D-mannose = an alpha-D-Man-(1->3)-[alpha-D-Man-(1->6)]-beta-D-Man-(1->4)-beta-D-GlcNAc-(1->4)-alpha-D-GlcNAc-diphospho-di-trans,poly-cis-dolichol + GDP + H(+) [RHEA:29519]
Member: GDP-Man:Man3GlcNAc2-PP-dolichol alpha-1,2-mannosyltransferase (EC 2.4.1.131). Genes: OSB1V03_LOCUS769 (A0A7R9KC30)
  an alpha-D-Man-(1->3)-[alpha-D-Man-(1->6)]-beta-D-Man-(1->4)-beta-D-GlcNAc-(1->4)-alpha-D-GlcNAc-diphospho-di-trans,poly-cis-dolichol + 2 GDP-alpha-D-mannose = an alpha-D-Man-(1->2)-alpha-D-Man-(1->2)-alpha-D-Man-(1->3)-[alpha-D-Man-(1->6)]-beta-D-Man-(1->4)-beta-D-GlcNAc-(1->4)-alpha-D-GlcNAc-diphospho-di-trans,poly-cis-dolichol + 2 GDP + 2 H(+) [RHEA:29523]
Member. Genes: OSB1V03_LOCUS15055 (A0A7R9L4F6)
  3-O-[beta-D-Xyl-(1->4)-Rib-ol-P-Rib-ol-P-3-beta-D-GalNAc-(1->3)-beta-D-GlcNAc-(1->4)-(O-6-P-alpha-D-Man)]-Thr-[protein] + UDP-alpha-D-glucuronate = 3-O-[beta-D-GlcA-(1->3)-beta-D-Xyl-(1->4)-Rib-ol-P-Rib-ol-P-3-beta-D-GalNAc-(1->3)-beta-D-GlcNAc-(1->4)-(O-6-P-alpha-D-Man)]-Thr-[protein] + UDP + H(+) [RHEA:46860]
Member: ditrans,polycis-polyprenyl diphosphate synthase [(2E,6E)-farnesyl diphosphate specific] (EC 2.5.1.87). Genes: OSB1V03_LOCUS21859 (A0A7R9LUS4), OSB1V03_LOCUS22366 (A0A7R9QL42)
  n isopentenyl diphosphate + (2E,6E)-farnesyl diphosphate = a di-trans,poly-cis-polyprenyl diphosphate + n diphosphate [RHEA:53008]
Member: dolichyl-phosphate-mannose--protein mannosyltransferase (EC 2.4.1.109). Genes: OSB1V03_LOCUS4143 (A0A7R9KIY8), OSB1V03_LOCUS4434 (A0A7R9KLE1), OSB1V03_LOCUS18179 (A0A7R9LF55), OSB1V03_LOCUS18272 (A0A7R9LF73), OSB1V03_LOCUS19926 (A0A7R9LM48), OSB1V03_LOCUS5932 (A0A7R9PZ79), OSB1V03_LOCUS21843 (A0A7R9QL37)
  a di-trans,poly-cis-dolichyl beta-D-mannosyl phosphate + L-threonyl-[protein] = 3-O-(alpha-D-mannosyl)-L-threonyl-[protein] + a di-trans,poly-cis-dolichyl phosphate + H(+) [RHEA:53396]
  a di-trans,poly-cis-dolichyl beta-D-mannosyl phosphate + L-seryl-[protein] = 3-O-(alpha-D-mannosyl)-L-seryl-[protein] + a di-trans,poly-cis-dolichyl phosphate + H(+) [RHEA:17377]
Member. Genes: OSB1V03_LOCUS5487 (A0A7R9PXX0), OSB1V03_LOCUS14402 (A0A7R9Q641)
  3-O-(alpha-D-mannosyl)-L-threonyl-[protein] + UDP-N-acetyl-alpha-D-glucosamine = 3-O-(N-acetyl-beta-D-glucosaminyl-(1->2)-alpha-D-mannosyl)-L-threonyl-[protein] + UDP + H(+) [RHEA:54128]
Member. Genes: OSB1V03_LOCUS784 (A0A7R9KC31)
  N(4)-(alpha-D-Man-(1->2)-alpha-D-Man-(1->2)-alpha-D-Man-(1->3)-[alpha-D-Man-(1->2)-alpha-D-Man-(1->3)-[alpha-D-Man-(1->2)-alpha-D-Man-(1->6)]-alpha-D-Man-(1->6)]-beta-D-Man-(1->4)-beta-D-GlcNAc-(1->4)-beta-D-GlcNAc)-L-asparaginyl-[protein] (N-glucan mannose isomer 9A1,2,3B1,2,3) + UDP-alpha-D-glucose = N(4)-(alpha-D-Glc-(1->3)-alpha-D-Man-(1->2)-alpha-D-Man-(1->2)-alpha-D-Man-(1->3)-[alpha-D-Man-(1->2)-alpha-D-Man-(1->3)-[alpha-D-Man-(1->2)-alpha-D-Man-(1->6)]-alpha-D-Man-(1->6)]-beta-D-Man-(1->4)-beta-D-GlcNAc-(1->4)-beta-D-GlcNAc)-L-asparaginyl-[protein] + UDP + H(+) [RHEA:61304]
Member: peptide-O-fucosyltransferase (EC 2.4.1.221). Genes: OSB1V03_LOCUS68 (A0A7R9KAQ0)
  L-threonyl-[protein] + GDP-beta-L-fucose = 3-O-(alpha-L-fucosyl)-L-threonyl-[protein] + GDP + H(+) [RHEA:70491]
  L-seryl-[protein] + GDP-beta-L-fucose = 3-O-(alpha-L-fucosyl)-L-seryl-[protein] + GDP + H(+) [RHEA:63644]
Member: polyprenal reductase (EC 1.3.1.94). Genes: OSB1V03_LOCUS14337 (A0A7R9L2J5)
  a di-trans,poly-cis-dolichal + NADP(+) = a di-trans,poly-cis-polyprenal + NADPH + H(+) [RHEA:80727]
Other members. Genes: OSB1V03_LOCUS1022 (A0A7R9KCI2), OSB1V03_LOCUS1517 (A0A7R9KFN7), OSB1V03_LOCUS3213 (A0A7R9KGY8), OSB1V03_LOCUS3882 (A0A7R9KHQ4), OSB1V03_LOCUS3214 (A0A7R9KIT5), OSB1V03_LOCUS4300 (A0A7R9KL58), OSB1V03_LOCUS5677 (A0A7R9KL89), OSB1V03_LOCUS5679 (A0A7R9KL96), OSB1V03_LOCUS6169 (A0A7R9KMT8), OSB1V03_LOCUS5681 (A0A7R9KN80), OSB1V03_LOCUS6997 (A0A7R9KNR8), OSB1V03_LOCUS8245 (A0A7R9KR99), OSB1V03_LOCUS9436 (A0A7R9KTB8), OSB1V03_LOCUS10771 (A0A7R9KW54), OSB1V03_LOCUS11571 (A0A7R9KXC9), OSB1V03_LOCUS11931 (A0A7R9KYE1), OSB1V03_LOCUS11729 (A0A7R9KZU8), OSB1V03_LOCUS14202 (A0A7R9L2A3), OSB1V03_LOCUS14397 (A0A7R9L2N2), OSB1V03_LOCUS16741 (A0A7R9L873), OSB1V03_LOCUS17450 (A0A7R9LBN9), OSB1V03_LOCUS17594 (A0A7R9LDU6), OSB1V03_LOCUS18136 (A0A7R9LEM0), OSB1V03_LOCUS19066 (A0A7R9LJT9), OSB1V03_LOCUS19343 (A0A7R9LLT9), OSB1V03_LOCUS19809 (A0A7R9LNM7), OSB1V03_LOCUS21482 (A0A7R9LTC4), OSB1V03_LOCUS22070 (A0A7R9LVY7), OSB1V03_LOCUS22643 (A0A7R9LY06), OSB1V03_LOCUS2091 (A0A7R9PV99), OSB1V03_LOCUS2870 (A0A7R9PVL8), OSB1V03_LOCUS3533 (A0A7R9PW33), OSB1V03_LOCUS4301 (A0A7R9PXR0), OSB1V03_LOCUS8288 (A0A7R9Q1H1), OSB1V03_LOCUS11569 (A0A7R9Q4F5), OSB1V03_LOCUS19607 (A0A7R9QF06)
